Path2Models BMID000000141642: Tyrosine metabolism
Organism: Naegleria gruberi strain NEG-M
18 reactions and 12 genes.
The model assigns no subsystems; reactions are grouped by the KEGG pathway of their KEGG reaction, so a group may be only a fragment of its pathway. Arrows are two-way because the pipeline did not curate directions.

- 2-oxoglutarate + L-tyrosine zwitterion <=> 3-(4-hydroxyphenyl)pyruvate + L-glutamate in the intracellular. L-tyrosine:2-oxoglutarate aminotransferase (EC 2.6.1.1, 2.6.1.5, 2.6.1.57, 2.6.1.9), encoded by NAEGRDRAFT_56385 or NAEGRDRAFT_82879 or NAEGRDRAFT_83004.
- CO(2) + homogentisate <=> 3-(4-hydroxyphenyl)pyruvate + dioxygen in the intracellular. 4-Hydroxyphenylpyruvate:oxygen oxidoreductase (hydroxylating,decarboxylating) (EC 1.13.11.27), encoded by NAEGRDRAFT_82225.
- H(+) + H2O + dioxygen + L-tyrosine zwitterion <=> H(+) + NH4(+) + 3-(4-hydroxyphenyl)pyruvate + hydrogen peroxide in the intracellular. L-Tyrosine:oxygen oxidoreductase (deaminating) (EC 1.4.3.2), encoded by NAEGRDRAFT_56385 or NAEGRDRAFT_82879 or NAEGRDRAFT_83004.
- pyruvate + L-tyrosine zwitterion <=> 3-(4-hydroxyphenyl)pyruvate + L-alanine zwitterion in the intracellular. L-tyrosine:pyruvate aminotransferase (EC 2.6.1.58), encoded by NAEGRDRAFT_56385 or NAEGRDRAFT_82879 or NAEGRDRAFT_83004.
- H2O + dioxygen + L-Normetanephrine <=> NH4(+) + 3-methoxy-4-hydroxyphenylglycolaldehyde + hydrogen peroxide in the intracellular. L-Normetanephrine:oxygen oxidoreductase (deaminating) (copper-containing) (EC 1.4.3.4), encoded by NAEGRDRAFT_56298.
- H(+) + H2O + dioxygen + Metanephrine <=> H(+) + 3-methoxy-4-hydroxyphenylglycolaldehyde + hydrogen peroxide + methylammonium in the intracellular. L-Metanephrine:oxygen oxidoreductase (deaminating) (flavin-containing) (EC 1.4.3.4), encoded by NAEGRDRAFT_56298.
- H2O + R-adrenaline + dioxygen <=> 3,4-dihydroxymandelaldehyde + hydrogen peroxide + methylammonium in the intracellular. 4-[(1R)-1-Hydroxy-2-(methylamino)ethyl]-1,2-benzenediol:oxygen oxidoreductase(deaminating)(flavin-containing) (EC 1.4.3.4), encoded by NAEGRDRAFT_56298.
- H(+) + H2O + dioxygen + noradrenaline <=> H(+) + NH4(+) + 3,4-dihydroxymandelaldehyde + hydrogen peroxide in the intracellular. 4-[(1R)-2-Amino-1-hydroxyethyl]-1,2-benzenediol:oxygen oxidoreductase(deaminating)(flavin-containing) (EC 1.4.3.4), encoded by NAEGRDRAFT_56298.
- 3,4-dihydroxyphenylethyleneglycol + NAD(+) <=> H(+) + NADH(2-) + 3,4-dihydroxymandelaldehyde in the intracellular. 3,4-dihydroxyphenylethyleneglycol:NAD+ oxidoreductase (EC 1.1.1.1), encoded by NAEGRDRAFT_55836 or NAEGRDRAFT_56035.
- H2O + dopamine + dioxygen <=> 3,4-dihydroxyphenylacetaldehyde + NH4(+) + hydrogen peroxide in the intracellular. 4-(2-Aminoethyl)-1,2-benzenediol:oxygen oxidoreductase(deaminating)(flavin-containing) (EC 1.4.3.21, 1.4.3.4, 1.4.3.6, 1.4.9.2), encoded by NAEGRDRAFT_56298.
- H2O + 3-methoxytyramine + dioxygen <=> NH4(+) + hydrogen peroxide + (4-hydroxy-3-methoxyphenyl)acetaldehyde in the intracellular. 3-Methoxytyramine:oxygen oxidoreductase (deaminating) (copper-containing) (EC 1.4.3.4), encoded by NAEGRDRAFT_56298.
- H2O + dioxygen + tyramine <=> NH4(+) + hydrogen peroxide + (4-hydroxyphenyl)acetaldehyde in the intracellular. Tyramine:oxygen oxidoreductase(deaminating)(flavin-containing) (EC 1.4.3.21, 1.4.3.22, 1.4.3.4, 1.4.3.6, 1.4.9.2), encoded by NAEGRDRAFT_56298.
- H(+) + 4-maleylacetoacetate <=> homogentisate + dioxygen in the intracellular. Homogentisate:oxygen 1,2-oxidoreductase (decyclizing) (EC 1.13.11.5), encoded by NAEGRDRAFT_71455.
- H(+) + L-dopa zwitterion <=> CO(2) + dopamine in the intracellular. 3,4-Dihydroxy-L-phenylalanine carboxy-lyase (EC 4.1.1.25, 4.1.1.28), encoded by NAEGRDRAFT_70090.
- H(+) + L-tyrosine zwitterion <=> CO(2) + tyramine in the intracellular. L-tyrosine carboxy-lyase (tyramine-forming) (EC 4.1.1.25, 4.1.1.28), encoded by NAEGRDRAFT_70090.
- H2O + 3-fumarylpyruvate <=> H(+) + pyruvate + fumarate(2-) in the intracellular. 3-fumarylpyruvate fumarylhydrolase (EC 3.7.1.-, 3.7.1.20, 3.7.1.5), encoded by NAEGRDRAFT_35738.
- H2O + 4-fumarylacetoacetate(2-) <=> H(+) + acetoacetate + fumarate(2-) in the intracellular. 4-fumarylacetoacetate fumarylhydrolase (EC 3.7.1.2), encoded by NAEGRDRAFT_77924.
- 4-maleylacetoacetate <=> 4-fumarylacetoacetate(2-) in the intracellular. 4-Maleylacetoacetate cis-trans-isomerase (EC 5.2.1.2), encoded by NAEGRDRAFT_66010.